Phospholipid biosynthesis in Alkaliphilus metalliredigens QYMF

Genome GCF_000016985.1 (Clostridia); 7 of 8 orthologous groups present.

- PlsC, 1-acyl-sn-glycerol-3-phosphate acyltransferase (COG0204; EC 2.3.1.51): AMET_RS07110 (WP_012062682.1, 239 aa), AMET_RS12950 (WP_012063752.1, 193 aa)
- CdsA, CDP-diglyceride synthetase (COG0575; EC 2.7.7.41): AMET_RS13235 (WP_012063808.1, 260 aa)
- Cls, Phosphatidylserine/phosphatidylglycerophosphate/cardiolipin synthase (COG1502; EC 2.7.8.8): AMET_RS05760 (WP_012062418.1, 500 aa), AMET_RS08015 (WP_012062839.1, 471 aa), AMET_RS23260 (WP_012065613.1, 479 aa)
- Psd, Phosphatidylserine decarboxylase (COG0688; EC 4.1.1.65): AMET_RS20605 (WP_012065226.1, 304 aa)
- PgsA, Phosphatidylglycerophosphate synthase (COG0558; EC 2.7.8.5): AMET_RS06910 (WP_012062641.1, 180 aa), AMET_RS13115 (WP_012063784.1, 178 aa), AMET_RS16185 (WP_012064392.1, 197 aa)
- PgpA, Phosphatidylglycerophosphatase A (COG1267; EC 3.1.3.27): AMET_RS15115 (WP_041721726.1, 164 aa)
- PgpB, Membrane-associated phospholipid phosphatase (COG0671; EC 3.1.3.27): AMET_RS23600 (WP_012065677.1, 309 aa)
Not found in this genome: PlsB (COG2937)
